Organism: Pelobium manganitolerans. Proteins placed by automatic annotation (unreviewed entries).

Sub-pathway: protoheme from protoporphyrin-IX
Step 1 of 1: protoporphyrin ferrochelatase (EC 4.98.1.1); coproporphyrin ferrochelatase (EC 4.99.1.9). Genes: hemH (BCY91_00380, A0A419SBF4)
  heme b + 2 H(+) = protoporphyrin IX + Fe(2+) [RHEA:22584]
  Fe-coproporphyrin III + 2 H(+) = coproporphyrin III + Fe(2+) [RHEA:49572]

Pathway: protoheme biosynthesis (porphyrin-containing compound metabolism) in Pelobium manganitolerans.
